AGORA2 Kosakonia sacchari SP1: Beta-alanine metabolism
Organism: Kosakonia sacchari SP1
4 reactions and 4 genes.
Reactions are grouped by the subsystem they have in other AGORA2 strains.

1. Aminobutyraldehyde Dehydrogenase (ABUTD), EC 1.2.1.-, 1.2.1.19, 1.2.1.3
   4-Aminobutanal + H2O + NAD+ => 4-Aminobutanoate + 2 H+ + NADH  (cytoplasm)
   Genes: C813_RS35065 or exaC or patD

2. 4-Aminobutyraldehyde:nad[c]+ oxidoreductase (ABUTR), EC 1.2.1.3
   4-Aminobutanal + H2O + NADP+ <=> 4-Aminobutanoate + 2 H+ + NADPH  (cytoplasm)
   Genes: exaC or C813_RS35065

3. Aspartate 1-Decarboxylase (ASP1DC), EC 4.1.1.11, 4.1.1.15
   L-aspartate + H+ => beta-alanine + CO2  (cytoplasm)
   Genes: 1235834.3.2383.peg

4. Beta-Aminopropion Aldehyde:NAD+ Oxidoreductase (BAMPPALDOX)
   beta-Aminopropion aldehyde + H2O + NAD+ => beta-alanine + 2 H+ + NADH  (cytoplasm)
   Genes: exaC or C813_RS35065

Genes: C813_RS35065, exaC, patD, 1235834.3.2383.peg